MapMan bin: S-assimilation > APS
Species: Chlamydomonas reinhardtii
Database: MapMan bin assignment (MapMan 3, JGI v5.5)
Identifier: 14.1
Parent bin: S-assimilation

Genes assigned to this bin (18):
CHLRE_01g011901v5, CHLRE_01g012126v5, CHLRE_02g085850v5, CHLRE_02g086000v5, CHLRE_02g090550v5, CHLRE_03g160400v5, CHLRE_04g226050v5, CHLRE_04g226550v5, CHLRE_04g226600v5, CHLRE_05g239750v5, CHLRE_05g239800v5, CHLRE_05g239900v5, CHLRE_06g293800v5, CHLRE_10g430200v5, CHLRE_10g431800v5, CHLRE_10g432600v5, CHLRE_16g671350v5, CHLRE_16g671400v5
